Organism: Tenacibaculum soleae. Proteins placed by automatic annotation (unreviewed entries).

Sub-pathway: D-glyceraldehyde 3-phosphate and glycerone phosphate from D-glucose
Step 2 of 4: glucose-6-phosphate isomerase (EC 5.3.1.9). Genes: pgi (BA195_01575, A0A1B9Y0Y3)
  alpha-D-glucose 6-phosphate = beta-D-fructose 6-phosphate [RHEA:11816]
Step 3 of 4: 6-phosphofructokinase (EC 2.7.1.11). Genes: pfkA (BA195_07735, A0A1B9XZW8)
  beta-D-fructose 6-phosphate + ATP = beta-D-fructose 1,6-bisphosphate + ADP + H(+) [RHEA:16109]
Step 4 of 4: fructose-bisphosphate aldolase (EC 4.1.2.13). Genes: BA195_04875 (A0A1B9Y2L4)
  beta-D-fructose 1,6-bisphosphate = D-glyceraldehyde 3-phosphate + dihydroxyacetone phosphate [RHEA:14729]

Sub-pathway: D-glyceraldehyde 3-phosphate from glycerone phosphate
Step 1 of 1: triose-phosphate isomerase (EC 5.3.1.1). Genes: tpiA (BA195_05665, A0A1B9Y304)
  D-glyceraldehyde 3-phosphate = dihydroxyacetone phosphate [RHEA:18585]

Sub-pathway: pyruvate from D-glyceraldehyde 3-phosphate
Step 2 of 5: phosphoglycerate kinase (EC 2.7.2.3). Genes: A0A0U2E292, pgk (BA195_01530, A0A1B9Y125)
  (2R)-3-phosphoglycerate + ATP = (2R)-3-phospho-glyceroyl phosphate + ADP [RHEA:14801]
Step 3 of 5: phosphoglycerate mutase (2,3-diphosphoglycerate-dependent) (EC 5.4.2.11); phosphoglycerate mutase (2,3-diphosphoglycerate-independent) (EC 5.4.2.12). Genes: gpmI (BA195_04325, A0A1B9Y286)
  (2R)-2-phosphoglycerate = (2R)-3-phosphoglycerate [RHEA:15901]
Step 4 of 5: phosphopyruvate hydratase (EC 4.2.1.11). Genes: eno (BA195_06195, A0A1B9Y393)
  (2R)-2-phosphoglycerate = phosphoenolpyruvate + H2O [RHEA:10164]
Step 5 of 5: pyruvate kinase (EC 2.7.1.40). Genes: BA195_03320 (A0A1B9Y1P4)
  pyruvate + ATP = phosphoenolpyruvate + ADP + H(+) [RHEA:18157]

Pathway: glycolysis (carbohydrate degradation) in Tenacibaculum soleae.
